KDO(2)-lipid A biosynthesis in Lutibaculum baratangense AMV1

Class: Glycolipid biosynthesis. Proteins placed by automatic annotation (unreviewed entries).

Other members. Genes: acpP (N177_0213, V4RPM4)
